# RNA processing > pre-mRNA splicing > U2-type-intron-specific major spliceosome > U1 small nuclear ribonucleoprotein particle (snRNP) > protein factor (U1-70K)

Organism: Beta vulgaris
Source: MapMan bin assignment (PLAZA 5.0)

Genes assigned to this bin (1):
- EL10Ac6g14938

Identifier: 16.2.1.1.1
Parent bin: RNA processing > pre-mRNA splicing > U2-type-intron-specific major spliceosome > U1 small nuclear ribonucleoprotein particle (snRNP)
